Phospholipid metabolism in Streptomyces alkaliterrae

Class: Lipid metabolism. Proteins placed by automatic annotation (unreviewed entries).

Other members. Genes: FNX44_002220 (A0A5P0YK14)
